Carbohydrate-active enzymes of one genome, by CAZy family (locus or protein name [GenBank protein]).
Glycoside Hydrolases (GH) in 71 proteins; GlycosylTransferases (GT) in 45 proteins; Polysaccharide Lyases (PL) in 1 proteins; Carbohydrate Esterases (CE) in 5 proteins; Carbohydrate-Binding Modules (CBM) in 13 proteins

GH1 (8): EPB11_26480 [QHQ45746.1]; EPB11_25540 [QHQ45565.1]; EPB11_26920 [QHQ45827.1]; EPB11_25450 [QHQ45548.1]; EPB11_12490 [QHQ43179.1]; EPB11_18330 [QHQ44256.1]; EPB11_06365 [QHQ42113.1]; EPB11_08515 (AscB) [QHQ42478.1]
GH2 (3): EPB11_27205 [QHQ46160.1]; EPB11_14420 [QHQ43538.1]; EPB11_15595 [QHQ43754.1]
GH3 (2): EPB11_16955 (NagZ) [QHQ44006.1]; EPB11_08555 (BglX) [QHQ42485.1]
GH4 (7): EPB11_24275 [QHQ45330.1]; EPB11_23570 [QHQ45202.1]; EPB11_13995 [QHQ43461.1]; EPB11_04090 [QHQ41704.1]; EPB11_03610 [QHQ41619.1]; EPB11_15660 [QHQ43766.1]; EPB11_16060 [QHQ43842.1]
GH5+CBM35 (1): EPB11_25545 [QHQ45566.1]
GH8 (2): EPB11_02960 [QHQ41504.1]; EPB11_02920 (BcsZ) [QHQ41497.1]
GH13 (4): EPB11_23560 (TreC) [QHQ45200.1]; EPB11_09670 (AmyA) [QHQ42676.1]; EPB11_03200 [QHQ41547.1]; EPB11_13155 [QHQ43303.1]
GH18 (1): EPB11_16230 [QHQ43874.1]
GH19 (2): EPB11_27050 [QHQ45851.1]; EPB11_07580 [QHQ42300.1]
GH23 (5): EPB11_22700 (SltY) [QHQ45056.1]; EPB11_00155 (MltC) [QHQ45881.1]; EPB11_24585 [QHQ45390.1]; EPB11_10615 (EmtA) [QHQ42844.1]; EPB11_05940 (MltF) [QHQ42032.1]
GH23+CBM50+CBM50 (1): EPB11_21545 (MltD) [QHQ44845.1]
GH24 (3): EPB11_16495 [QHQ43923.1]; EPB11_10040 [QHQ42741.1]; EPB11_00700 [QHQ41077.1]
GH31 (2): EPB11_03620 (YicI) [QHQ41621.1]; EPB11_18300 [QHQ44251.1]
GH32 (2): EPB11_26540 [QHQ46151.1]; EPB11_20075 [QHQ44570.1]
GH36 (1): EPB11_04710 [QHQ41813.1]
GH37 (2): EPB11_02855 (TreF) [QHQ41486.1]; EPB11_10625 [QHQ42846.1]
GH42 (2): EPB11_23750 [QHQ45238.1]; EPB11_20475 [QHQ44646.1]
GH43 (1): EPB11_22115 [QHQ44945.1]
GH43+CBM91 (2): EPB11_23250 [QHQ45148.1]; EPB11_00305 [QHQ41006.1]
GH53 (1): EPB11_20480 [QHQ44647.1]
GH77 (1): EPB11_02375 (MalQ) [QHQ41393.1]
GH78 (2): EPB11_13225 [QHQ43316.1]; EPB11_12885 [QHQ43255.1]
GH102 (1): EPB11_26050 (MltA) [QHQ45663.1]
GH103 (1): EPB11_25365 (MltB) [QHQ45531.1]
GH105 (1): EPB11_09835 [QHQ42703.1]
GH186 (2): EPB11_17165 (MdoG) [QHQ46066.1]; EPB11_12580 [QHQ43197.1]
GHnc (6): EPB11_29735 [QHQ46606.1]; EPB11_28035 [QHQ46285.1]; EPB11_03195 [QHQ41546.1]; EPB11_09330 [QHQ42625.1]; EPB11_15715 [QHQ43777.1]; EPB11_17000 (YceG) [QHQ44014.1]
GT2 (10): EPB11_02930 (BcsA) [QHQ45904.1]; EPB11_24225 (PgaC) [QHQ45320.1]; EPB11_17160 (MdoH) [QHQ44042.1]; EPB11_08975 [QHQ42562.1]; EPB11_03390 [QHQ41579.1]; EPB11_02675 (ArnC) [QHQ41452.1]; EPB11_15565 [QHQ43748.1]; EPB11_08955 [QHQ42559.1]; EPB11_03325 [QHQ41568.1]; EPB11_03400 [QHQ41581.1]
GT4 (6): EPB11_08865 [QHQ42541.1]; EPB11_03380 [QHQ41577.1]; EPB11_17565 [QHQ44114.1]; EPB11_08970 (fragment) [QHQ42561.1]; EPB11_03385 [QHQ41578.1]; EPB11_08860 [QHQ42540.1]
GT4+GT2 (1): EPB11_23270 [QHQ45151.1]
GT5 (1): EPB11_02415 (GlgA) [QHQ41401.1]
GT9 (5): EPB11_03350 (RfaC) [QHQ41573.1]; EPB11_03375 (RfaQ) [QHQ41576.1]; EPB11_03365 (fragment) [QHQ41574.1]; EPB11_03345 (RfaF) [QHQ41572.1]; EPB11_16355 [QHQ43899.1]
GT19 (1): EPB11_21695 (LpxB) [QHQ44867.1]
GT20 (1): EPB11_09820 (OtsA) [QHQ42700.1]
GT26 (1): EPB11_05180 (RffM) [QHQ41897.1]
GT28 (1): EPB11_22215 (MurG) [QHQ44965.1]
GT30 (1): EPB11_03395 [QHQ41580.1]
GT35 (3): EPB11_02410 [QHQ41400.1]; EPB11_17510 [QHQ44104.1]; EPB11_02380 (MalP) [QHQ41394.1]
GT51 (4): EPB11_21855 (MrcB) [QHQ44897.1]; EPB11_02280 (MrcA) [QHQ41375.1]; EPB11_06110 (PbpC) [QHQ42065.1]; EPB11_01485 (MtgA) [QHQ41223.1]
GT56 (1): EPB11_05170 [QHQ41895.1]
GT83 (1): EPB11_02660 (ArnT) [QHQ41449.1]
GT111+GT8 (1): EPB11_08945 [QHQ42557.1]
GT119 (2): EPB11_22220 (FtsW) [QHQ44966.1]; EPB11_19265 (MrdB) [QHQ44416.1]
GT120 (1): EPB11_05175 (WzyE) [QHQ41896.1]
GT121 (1): EPB11_03360 [QHQ45909.1]
GTnc (1): EPB11_08870 [QHQ42542.1]
PL22 (1): EPB11_26565 [QHQ45762.1]
CE4 (1): EPB11_13430 (PuuE) [QHQ43354.1]
CE4+GH153 (1): EPB11_24220 (PgaB) [QHQ45319.1]
CE8 (1): EPB11_18650 [QHQ44319.1]
CE9 (1): EPB11_19100 (NagA) [QHQ44394.1]
CE11 (1): EPB11_22185 (LpxC) [QHQ44959.1]
CBM34+GH13 (1): EPB11_20925 (MalZ) [QHQ44733.1]
CBM41+CBM48+GH13 (1): EPB11_21870 (PulA) [QHQ44899.1]
CBM48+GH13 (2): EPB11_02425 (GlgX) [QHQ41403.1]; EPB11_02430 (GlgB) [QHQ41404.1]
CBM50 (4): EPB11_26830 [QHQ45810.1]; EPB11_25730 (NlpD) [QHQ45602.1]; EPB11_10245 (MepM) [QHQ42777.1]; EPB11_13760 (LysM) [QHQ43418.1]

The entry described above is Klebsiella pneumoniae MRK9.